Organism: Chlamydomonas reinhardtii
Source: MapMan bin assignment (MapMan 3, JGI v5.5)

Calvin cycle (1):
CHLRE_01g010900v5

MapMan bin: glycolysis > cytosolic branch > glyceraldehyde 3-phosphate dehydrogenase (GAP-DH);PS
Parent bin: glycolysis > cytosolic branch
Child terms with annotated genes: glycolysis > cytosolic branch > glyceraldehyde 3-phosphate dehydrogenase (GAP-DH);PS > calvin cycle (1)
